Thiamine metabolism - Sulfurimonas autotrophica
KEGG pathway sua00730
Organism: Sulfurimonas autotrophica (Prokaryotes > Bacteria > Campylobacterota > Sulfurimonas)
Projected from a reference pathway through KEGG orthologs, so not all of it need apply to this organism.
Class: Metabolism > Metabolism of cofactors and vitamins

[Thiamine biosynthesis, prokaryotes, AIR (+ DXP/tyrosine) => TMP/TPP (module M00127, partly present)]
1) Sulfur-carrier protein => Adenylyl-[sulfur-carrier protein]. Reaction R07459. No gene is listed for this step.
2) Adenylyl-[sulfur-carrier protein] => Thiocarboxy-[sulfur-carrier protein]. [Enzyme]-S-sulfanylcysteine + Adenylyl-[sulfur-carrier protein] + Reduced acceptor <=> AMP + Thiocarboxy-[sulfur-carrier protein] + [Enzyme]-cysteine + Acceptor (R07461, EC 2.8.1.4). Catalysed by tRNA uracil 4-sulfurtransferase: Saut_1196.
3) New starting compound: L-Tyrosine => Iminoglycine. Reaction R10246. No gene is listed for this step.
4) 1-Deoxy-D-xylulose 5-phosphate + Iminoglycine + Thiocarboxy-[sulfur-carrier protein] => 2-[(2R,5Z)-2-Carboxy-4-methylthiazol-5(2H)-ylidene]ethyl phosphate. 1-Deoxy-D-xylulose 5-phosphate + Iminoglycine + Thiocarboxy-[sulfur-carrier protein] <=> 2-[(2R,5Z)-2-Carboxy-4-methylthiazol-5(2H)-ylidene]ethyl phosphate + Sulfur-carrier protein + 2 H2O (R10247, EC 2.8.1.10). Catalysed by thiazole synthase: Saut_0195.
5) 2-[(2R,5Z)-2-Carboxy-4-methylthiazol-5(2H)-ylidene]ethyl phosphate => 2-(2-Carboxy-4-methylthiazol-5-yl)ethyl phosphate. Reaction R09977. No gene is listed for this step.
6) New starting compound: Aminoimidazole ribotide => 4-Amino-2-methyl-5-(phosphooxymethyl)pyrimidine. Aminoimidazole ribotide + S-Adenosyl-L-methionine <=> 4-Amino-2-methyl-5-(phosphooxymethyl)pyrimidine + 5'-Deoxyadenosine + L-Methionine + Formate + CO (R03472, EC 4.1.99.17). Catalysed by phosphomethylpyrimidine synthase: Saut_1524.
7) 4-Amino-2-methyl-5-(phosphooxymethyl)pyrimidine => 4-Amino-5-hydroxymethyl-2-methylpyrimidine diphosphate. Reaction R04509. No gene is listed for this step.
8) 4-Amino-5-hydroxymethyl-2-methylpyrimidine diphosphate + 2-(2-Carboxy-4-methylthiazol-5-yl)ethyl phosphate => Thiamin monophosphate. 4-Amino-5-hydroxymethyl-2-methylpyrimidine diphosphate + 2-(2-Carboxy-4-methylthiazol-5-yl)ethyl phosphate <=> Thiamin monophosphate + Diphosphate + CO2 (R10712, EC 2.5.1.3). Catalysed by thiamine-phosphate pyrophosphorylase: Saut_1347, Saut_1052.
9) Thiamin monophosphate => Thiamin diphosphate. ATP + Thiamin monophosphate <=> ADP + Thiamin diphosphate (R00617, EC 2.7.4.16). Catalysed by thiamine-monophosphate kinase: Saut_1254.

[Further reactions]
* 4-Amino-5-hydroxymethyl-2-methylpyrimidine diphosphate + 4-Methyl-5-(2-phosphooxyethyl)thiazole => Thiamin monophosphate. 4-Amino-5-hydroxymethyl-2-methylpyrimidine diphosphate + 4-Methyl-5-(2-phosphooxyethyl)thiazole <=> Diphosphate + Thiamin monophosphate (R03223, EC 2.5.1.3). Catalysed by thiamine-phosphate pyrophosphorylase: Saut_1347, Saut_1052.
* Thiamin diphosphate => Thiamin triphosphate. Thiamin diphosphate + ADP <=> Thiamin triphosphate + AMP (R11319, EC 2.7.4.3). Catalysed by adenylate kinase: Saut_1195, Saut_1197.
* D-Glyceraldehyde 3-phosphate + Pyruvate => 1-Deoxy-D-xylulose 5-phosphate. Pyruvate + D-Glyceraldehyde 3-phosphate <=> 1-Deoxy-D-xylulose 5-phosphate + CO2 (R05636, EC 2.2.1.7). Catalysed by 1-deoxy-D-xylulose-5-phosphate synthase: Saut_1644.
* [Enzyme]-cysteine + L-Cysteine => [Enzyme]-S-sulfanylcysteine. [Enzyme]-cysteine + L-Cysteine <=> [Enzyme]-S-sulfanylcysteine + L-Alanine (R07460, EC 2.8.1.7). Catalysed by cysteine desulfurase: Saut_2086.
